Sphingolipid metabolism - Shouchella clausii
KEGG pathway bcl00600
Organism: Shouchella clausii (Prokaryotes > Bacteria > Bacilli > Shouchella)
The steps and any description are KEGG's general ones. This genome's genes are matched to them by orthology.
Class: Metabolism > Lipid metabolism

## Reactions
  Digalactosylceramide => Galactosylceramide. Digalactosylceramide + H2O <=> Galactosylceramide + D-Galactose (R04019, EC 3.2.1.22). Catalysed by alpha-galactosidase: melA (ABC0732).
  alpha-D-Galactosyl-(1->4)-beta-D-galactosyl-(1->4)-beta-D-glucosyl-(1<->1)-ceramide => Lactosylceramide. alpha-D-Galactosyl-(1->4)-beta-D-galactosyl-(1->4)-beta-D-glucosyl-(1<->1)-ceramide + H2O <=> D-Galactose + Lactosylceramide (R03618, EC 3.2.1.22). Catalysed by alpha-galactosidase: melA.

## Compounds on the reference map, across all species
L-Serine; Palmitoyl-CoA; N-Acylsphingosine; Sphingosine; Ethanolamine phosphate; Sphingomyelin; Sphinganine; Sphinganine 1-phosphate; Glucosylceramide; Lactosylceramide; Psychosine; Galactosylceramide; 3-Dehydrosphinganine; Ceramide 1-phosphate; D-Glucosylsphingosine; Globoside; Lactosylceramide sulfate; Sphingosyl-phosphocholine; GM3; alpha-D-Galactosyl-(1->4)-beta-D-galactosyl-(1->4)-beta-D-glucosyl-(1<->1)-ceramide; N-Acetyl-D-galactosaminyl-(N-acetylneuraminyl)-D-galactosyl-D-glucosylceramide; D-Galactosyl-N-acetyl-D-galactosaminyl-(N-acetylneuraminyl)-D-galactosyl-D-glucosylceramide; Ceramide 2-aminoethylphosphonate; Ceramide phosphoethanolamine; Sphingosine 1-phosphate; Sulfatide; Digalactosylceramide; Digalactosylceramide sulfate; GM4; GA2; GA1; Dihydroceramide; Phytosphingosine; Phytoceramide; Gangliotriaosylceramide-II3 sulfate; Oxidized ceramide

## Related pathways
  Glycine, serine and threonine metabolism
